Organism: Chara braunii
Source: MapMan bin assignment (PLAZA 5.0)

Phospholipid flippase complex (13):
CBR_g12615, CBR_g26338, CBR_g26340, CBR_g29777, CBR_g34949, CBR_g38278, CBR_g38283, CBR_g40147, CBR_g48129, CBR_g6595, CBR_g6606, CBR_g7955, CBR_g80039

MapMan bin: Solute transport > primary active transport > P-type ATPase superfamily > P4 family
Identifier: 24.1.2.4
Parent bin: Solute transport > primary active transport > P-type ATPase superfamily
Child terms with annotated genes: Solute transport > primary active transport > P-type ATPase superfamily > P4 family > phospholipid flippase complex (13)
